Nitrogen metabolism - Pedobacter riviphilus
KEGG pathway prk00910
Organism: Pedobacter riviphilus (Prokaryotes > Bacteria > Bacteroidota > Pedobacter)
The steps and any description are KEGG's general ones. This genome's genes are matched to them by orthology.
Class: Metabolism > Energy metabolism

## Assimilatory nitrate reduction, nitrate => ammonia (module M00531, partly present)
Step 1: Nitrate => Nitrite. Nitrite + H2O + 2 Oxidized ferredoxin <=> Nitrate + 2 Reduced ferredoxin (R00791, EC 1.7.7.2). Catalysed by ferredoxin-nitrate reductase: H9N25_09940.
Step 2: Nitrite => Ammonia. Ammonia + 3 NAD+ + 2 H2O <=> Nitrite + 3 NADH + 3 H+ (R00787, EC 1.7.1.15). Catalysed by nitrite reductase (NADH) small subunit: nirD (H9N25_09925).

## Further reactions
  Ammonia => L-Glutamine. ATP + L-Glutamate + Ammonia <=> ADP + Orthophosphate + L-Glutamine (R00253, EC 6.3.1.2). Catalysed by glutamine synthetase: H9N25_05520, H9N25_23665.
  L-Glutamate <=> Ammonia. L-Glutamate + NAD+ + H2O <=> 2-Oxoglutarate + Ammonia + NADH + H+ (R00243, EC 1.4.1.3). Catalysed by glutamate dehydrogenase (NAD(P)+): H9N25_03665.
  L-Glutamate <=> Ammonia. L-Glutamate + NADP+ + H2O <=> 2-Oxoglutarate + Ammonia + NADPH + H+ (R00248, EC 1.4.1.13, 1.4.1.3). Catalysed by glutamate dehydrogenase (NAD(P)+): H9N25_03665; glutamate synthase (NADPH) large chain: gltB (H9N25_08715); glutamate synthase (NADPH) small chain: H9N25_08720.
  L-Glutamine => L-Glutamate. 2 L-Glutamate + NADP+ <=> L-Glutamine + 2-Oxoglutarate + NADPH + H+ (R00114, EC 1.4.1.13). Catalysed by glutamate synthase (NADPH) large chain: gltB; glutamate synthase (NADPH) small chain: H9N25_08720.
  CO2 => HCO3-. HCO3- + H+ <=> CO2 + H2O (R10092, EC 4.2.1.1). Catalysed by carbonic anhydrase: H9N25_01030, can (H9N25_16165).

## Other genes on the map
  H9N25_09935: MFS transporter [K02575]
